MapMan bin: Polyamine metabolism > polyamine degradation > copper-containing amine oxidase (CuAO)
Species: Brassica rapa
Database: MapMan bin assignment (PLAZA 5.0)
Identifier: 8.5.1
Parent bin: Polyamine metabolism > polyamine degradation

Genes assigned to this bin (6):
BraA01t02173Z, BraA01t02661Z, BraA02t07567Z, BraA07t28734Z, BraA08t33044Z, BraA08t33045Z
